Cellulose degradation in Pleomassaria siparia CBS 279.74

Class: Glycan metabolism. Proteins placed by automatic annotation (unreviewed entries).

Other members. Genes: K504DRAFT_417372 (A0A6G1JUS4), K504DRAFT_481514 (A0A6G1KDK0), K504DRAFT_499745 (A0A6G1KJK5), K504DRAFT_461490 (A0A6G1KK25)
